# Lipopolysaccharide biosynthesis - Sphingobium chlorophenolicum
KEGG pathway sch00540
Organism: Sphingobium chlorophenolicum (Prokaryotes > Bacteria > Alphaproteobacteria > Sphingobium)
Genes are placed on KEGG's reference pathway by orthology. The organism may not use every step.
Class: Metabolism > Glycan biosynthesis and metabolism

Lipopolysaccharide (LPS) is the major component of the outer membrane of Gram-negative bacteria consisting of three domains: a hydrophobic anchor called lipid A, a non-repeating core oligosaccharide (OS) and a repetitive glycan polymer called O-antigen or O-polysaccharide (O-PS). The enzymes for the biosynthesis of lipid A are well conserved among Gram-negative bacterial species. The core OS connecting lipid A with O-antigen is divided into inner and outer parts. Five core types, K-12 and R1-R4, are identified in Escherichia coli, with the common inner part composed of Kdo (ketodeoxyoctulosonic acid) and Hep (heptose) residues and the outer part made of various sugar residues. O-antigen is the most variable part used for serotyping of pathogenic Escherichia coli, where about 170 types are known. All three domains are involved in toxicity, pathogenicity, antimicrobial resistance and other activities.

[Reactions]
- KDO2-lipid IVA => Lauroyl-KDO2-lipid IV(A). Dodecanoyl-[acyl-carrier protein] + KDO2-lipid IVA <=> Lauroyl-KDO2-lipid IV(A) + Acyl-carrier protein (R05146, EC 2.3.1.241). Catalysed by Kdo2-lipid IVA lauroyltransferase/acyltransferase: Sphch_0669.
- Octadecanoyl-[acyl-carrier protein] + H. pylori KDO2-lipid IVA <=> Stearoyl-KDO2-lipid IVA + Acyl-carrier protein (R12193, EC 2.3.1.-). Catalysed by Kdo2-lipid IVA lauroyltransferase/acyltransferase: Sphch_0669.

[Compounds on the reference map, across all species]
UDP-N-acetyl-alpha-D-glucosamine; Acyl-carrier protein; 3-Deoxy-D-manno-octulosonate; Octadecanoyl-[acyl-carrier protein]; CMP-3-deoxy-D-manno-octulosonate; UDP-2,3-bis(3-hydroxytetradecanoyl)glucosamine; UDP-3-O-(3-hydroxytetradecanoyl)-N-acetylglucosamine; Lipid X; 2,3,2'3'-Tetrakis(3-hydroxytetradecanoyl)-D-glucosaminyl-1,6-beta-D-glucosamine 1,4'-bisphosphate; Lipid A disaccharide; Dodecanoyl-[acyl-carrier protein]; Tetradecanoyl-[acp]; UDP-3-O-(3-hydroxytetradecanoyl)-D-glucosamine; 3-Deoxy-D-manno-octulosonyl-lipid IV(A); KDO2-lipid IVA; KDO2-lipid A; Lauroyl-KDO2-lipid IV(A); ADP-L-glycero-beta-D-manno-heptose; Undecaprenyl phosphate alpha-L-Ara4N; 4-O-Phospho-alpha-Kdo-(2->6)-lipid IVA; Lipid IIA; alpha-Kdo-(2->4)-alpha-Kdo-(2->6)-[4-P-L-Ara4N]-lipid A; (9Z)-Hexadec-9-enoyl-KDO2-lipid IV(A); KDO2-lipid A 1-diphosphate; PEtN-KDO2-lipid A; KDO2-lipid A 1-(2-aminoethyl diphosphate); KDO2-lipid A 1,4'-bis(2-aminoethyl diphosphate); Lipid IVB; Deacyl-lipid IVB; Deacyl-lipid IVA; H. pylori KDO2-lipid A; Palmitoleoyl-myristoyl-KDO2-lipid A; 3'-O-Deacylated KDO2-lipid A; C16-KDO2-lipid A; 1-Dephospho-KDO2-lipid A; 1-PEtN-KDO2-lipid A; 1-PEtN-KDO-lipid A; 4'-Dephosphorylated 1-PEtN-KDO-lipid A; H. pylori KDO-lipid A; Stearoyl-KDO2-lipid IVA; Lipid IIB; (S)-2-Hydroxymyristate-modified lipid A; H. pylori KDO2-lipid IVA

[Related pathways]
- Amino sugar and nucleotide sugar metabolism; Biosynthesis of various nucleotide sugars
